A KEGG organism pathway
Organism: Clostridium drakei (Prokaryotes > Bacteria > Clostridia > Clostridium)
Projected from a reference pathway through KEGG orthologs, so not all of it need apply to this organism.

## Reactions
1-Hydroxymethylnaphthalene => 1-Naphthaldehyde. 1-Hydroxymethylnaphthalene + NAD+ <=> 1-Naphthaldehyde + NADH + H+ (R06917, EC 1.1.1.1). Catalysed by acetaldehyde dehydrogenase / alcohol dehydrogenase: B9W14_18215, B9W14_12495.
(2-Naphthyl)methanol => 2-Naphthaldehyde. (2-Naphthyl)methanol + NAD+ <=> 2-Naphthaldehyde + NADH + H+ (R06927, EC 1.1.1.1). Catalysed by acetaldehyde dehydrogenase / alcohol dehydrogenase: B9W14_18215, B9W14_12495.

## Compounds on the reference map, across all species
Catechol; Succinyl-CoA; 2,5-Dihydroxybenzoate; Salicylate; Naphthalene; (2-Naphthyl)methanol; 2,3-Dihydroxytoluene; Naphthalene-1,2-diol; 1-Hydroxy-2-naphthoate; cis-1,2-Dihydronaphthalene-1,2-diol; Salicylaldehyde; trans-o-Hydroxybenzylidenepyruvate; 2-Hydroxychromene-2-carboxylate; 4-Methylcatechol; 1-Methylnaphthalene; cis-1,2-Dihydroxy-1,2-dihydro-8-methylnaphthalene; 1,2-Dihydroxy-8-methylnaphthalene; 2-Hydroxy-8-methylchromene-2-carboxylate; 2-Hydroxy-3-methylbenzalpyruvate; 3-Methylsalicylaldehyde; 3-Methylsalicylate; 1-Hydroxymethylnaphthalene; 1-Naphthaldehyde; 1-Naphthoic acid; cis-1,2-Dihydroxy-1,2-dihydro-8-carboxynaphthalene; 1,2-Dihydroxy-8-carboxynaphthalene; 2-Carboxy-2-hydroxy-8-carboxychromene; 2-Hydroxy-3-carboxybenzalpyruvate; 3-Formylsalicylic acid; 2-Hydroxyisophthalic acid; 2-Methylnaphthalene; 2-Naphthaldehyde; 4-Formylsalicylic acid; 2-Naphthoic acid; cis-1,2-Dihydroxy-1,2-dihydro-7-methylnaphthalene; 4-Methylsalicylate; cis-1,2-Dihydroxy-1,2-dihydro-7-hydroxymethylnaphthalene; 1,2-Dihydroxy-7-hydroxymethylnaphthalene; 2-Hydroxy-7-hydroxymethylchromene-2-carboxylate; 2-Hydroxy-4-hydroxymethylbenzalpyruvate; 4-Hydroxymethylsalicylaldehyde; 4-Hydroxymethylsalicylate; 4-Hydroxymethylcatechol; 5,6,7,8-Tetrahydro-2-naphthoic acid; cis-2-Carboxycyclohexyl-acetic acid; Decahydro-2-naphthoic acid; Tetralin; 2-Naphtylmethylsuccinic acid; Naphthyl-2-methyl-succinyl-CoA; Naphthyl-2-methylene-succinyl-CoA; Naphthyl-2-hydroxymethyl-succinyl CoA; Naphthyl-2-oxomethyl-succinyl-CoA; 2-Naphthoyl-CoA; 1,6-Naphthalenedisulfonic acid; 2,6-Naphthalenedisulfonic acid; 1,2-Dihydroxynaphthalene-6-sulfonate; (Z)-4-(2-Hydroxy-5-sulfonatophenyl)-2-oxo-3-butenoate; 5-Sulfosalicylate; 1-Naphthalenesulfonic acid; 2-Naphthalenesulfonic acid

The pathway described above: Naphthalene degradation - Clostridium drakei
KEGG pathway cdrk00626
Class: Metabolism > Xenobiotics biodegradation and metabolism

## Related pathways
Tyrosine metabolism; Benzoate degradation; Xylene degradation
